# Aminobenzoate degradation - Synechocystis sp. PCC 6803
KEGG pathway syn00627
Organism: Synechocystis sp. PCC 6803 (Prokaryotes > Bacteria > Cyanobacteriota > Synechocystis)
Projected from a reference pathway through KEGG orthologs, so not all of it need apply to this organism.
Class: Metabolism > Xenobiotics biodegradation and metabolism

[Reactions]
* Phenol => 4-Hydroxybenzoate. 4-Hydroxybenzoate <=> Phenol + CO2 (R01238, EC 4.1.1.61). Catalysed by flavin prenyltransferase: ubiX (slr1099).
* Benzonitrile => Benzoate. Benzonitrile + 2 H2O <=> Benzoate + Ammonia (R05591, EC 3.5.5.1). Catalysed by nitrilase: merR (sll0784).
* Benzamide => Benzoate. Benzamide + H2O <=> Benzoate + Ammonia (R05590, EC 3.5.1.4). Catalysed by amidase: nylA (sll0828).
* 5-Carboxyvanillic acid => Vanillate. 5-Carboxyvanillic acid <=> Vanillate + CO2 (R09278). Catalysed by 5-carboxyvanillate decarboxylase: slr0619.
